Carbohydrate-active enzymes of one genome, by CAZy family (locus or protein name [GenBank protein]).
Glycoside Hydrolases (GH) in 18 proteins; GlycosylTransferases (GT) in 18 proteins; Carbohydrate Esterases (CE) in 2 proteins; Auxiliary Activitys (AA) in 1 proteins; Carbohydrate-Binding Modules (CBM) in 7 proteins

GH1
  ACJ26A_06635 (fragment) [YDE93640.1]
  ACJ26A_01180 [YDE94460.1]
  ACJ26A_08150 [YDE93923.1]
  ACJ26A_01175 [YDE94459.1]
  ACJ26A_06265 [YDE93573.1]
GH2
  ACJ26A_07930 (EbgA) [YDE93881.1]
  ACJ26A_09110 [YDE94092.1]
GH13
  ACJ26A_09545 [YDE94164.1]
  ACJ26A_06410 [YDE93599.1]
GH25
  ACJ26A_09535 (fragment) [YDE94162.1]
  ACJ26A_08185 [YDE93930.1]
GH32
  ACJ26A_09555 [YDE94166.1]
GH36
  ACJ26A_09570 [YDE94169.1]
GH73
  ACJ26A_08280 [YDE93948.1]
  ACJ26A_02900 (fragment) [YDE95192.1]
GH73+CBM50+CBM50+CBM50+CBM50+CBM50
  ACJ26A_07630 [YDE93824.1]
GH170
  ACJ26A_05645 [YDE93460.1]
GHnc
  ACJ26A_07310 (MltG) [YDE93766.1]
GT1
  ACJ26A_08035 (PssD) (fragment) [YDE93902.1]
  ACJ26A_08030 (PssE) (fragment) [YDE93901.1]
GT2
  ACJ26A_08355 [YDE93960.1]
  ACJ26A_08090 [YDE93912.1]
  ACJ26A_06585 (fragment) [YDE93630.1]
GT4
  ACJ26A_06455 [YDE93607.1]
  ACJ26A_08360 [YDE93961.1]
  ACJ26A_02505 [YDE94671.1]
GT8+GT8
  ACJ26A_00780 [YDE94388.1]
  ACJ26A_07820 [YDE93861.1]
GT26
  ACJ26A_08350 [YDE93959.1]
GT28
  ACJ26A_03940 (MurG) [YDE94930.1]
GT51
  ACJ26A_02140 [YDE94631.1]
  ACJ26A_03300 [YDE94811.1]
  ACJ26A_05010 [YDE95136.1]
GT119
  ACJ26A_05795 [YDE93489.1]
  ACJ26A_06000 [YDE93524.1]
GTnc
  ACJ26A_08020 [YDE93899.1]
CE4
  ACJ26A_09655 [YDE94184.1]
CE9
  ACJ26A_08435 (NagA) [YDE93974.1]
AA10
  ACJ26A_05460 [YDE93425.1]
CBM50
  ACJ26A_10160 [YDE95331.1]
  ACJ26A_10280 [YDE95355.1]
  ACJ26A_06205 [YDE93563.1]
  ACJ26A_05510 [YDE93434.1]
  ACJ26A_06245 [YDE93569.1]
CBM50+CBM50
  ACJ26A_10210 [YDE95341.1]

Together, these records describe Latilactobacillus sakei R152.